L-phenylalanine degradation in Phytohabitans rumicis

Class: Amino-acid degradation. Proteins placed by automatic annotation (unreviewed entries).

Other members. Genes: Prum_014540 (A0A6V8KRQ7), Prum_077330 (A0A6V8LGU8)
